MapMan bin: Protein modification > phosphorylation > TKL protein kinase superfamily > MLK protein kinase families > protein kinase (MLK-II)
Species: Magnolia biondii
Database: MapMan bin assignment (PLAZA 5.0)
Identifier: 18.4.1.31.2
Parent bin: Protein modification > phosphorylation > TKL protein kinase superfamily > MLK protein kinase families

Genes assigned to this bin (1):
- MBI15_g03382_MAGBIO
